Organism: Coffea canephora
Source: PlantRegMap
Method: promoter scan with the factor's binding motif, no further support

Genes with the motif in their promoter (437):
Cc07_g08480, Cc01_g10280, Cc11_g14870, Cc01_g13420, Cc07_g12210, Cc09_g07240, Cc04_g01000, Cc00_g32980, Cc04_g00780, Cc06_g21600, Cc08_g01960, Cc10_g13980, Cc02_g34180, Cc00_g02000, Cc08_g05850, Cc01_g03390, Cc05_g02740, Cc06_g08060, Cc11_g05210, Cc10_g12030, Cc10_g10670, Cc05_g14920, Cc09_g06570, Cc01_g14390, Cc02_g39930,
Cc02_g03570, Cc09_g10700, Cc01_g07990, Cc00_g07980, Cc10_g16010, Cc08_g03830, Cc07_g17900, Cc07_g01350, Cc11_g03300, Cc08_g14730, Cc08_g14060, Cc02_g14050, Cc02_g19350, Cc00_g10490, Cc10_g05920, Cc02_g36790, Cc06_g17200, Cc04_g08140, Cc10_g09870, Cc00_g30130, Cc10_g08540, Cc03_g06530, Cc11_g01710, Cc02_g39950, Cc04_g09030,
Cc06_g00790, Cc02_g31360, Cc08_g08040, Cc02_g36680, Cc07_g15550, Cc00_g12160, Cc08_g15610, Cc06_g00600, Cc02_g14830, Cc04_g00590, Cc02_g10580, Cc05_g15580, Cc06_g00350, Cc01_g14440, Cc02_g23140, Cc11_g06050, Cc03_g14940, Cc06_g21610, Cc02_g05950, Cc05_g12400, Cc02_g25290, Cc11_g10800, Cc08_g15940, Cc03_g15810, Cc10_g12490,
Cc01_g12320, Cc07_g04910, Cc00_g06870, Cc04_g07760, Cc05_g07770, Cc01_g13540, Cc02_g27870, Cc09_g02990, Cc03_g01830, Cc00_g01260, Cc06_g19040, Cc08_g15110, Cc00_g00640, Cc07_g12300, Cc11_g03900, Cc01_g10660, Cc11_g15070, Cc06_g19180, Cc00_g24270, Cc00_g32340, Cc02_g10710, Cc08_g11530, Cc10_g11560, Cc03_g01010, Cc02_g22170,
Cc06_g13740, Cc02_g12850, Cc02_g32710, Cc06_g04140, Cc02_g17230, Cc10_g13370, Cc02_g39350, Cc04_g06180, Cc04_g03940, Cc00_g35760, Cc02_g35700, Cc00_g02820, Cc01_g10740, Cc10_g01430, Cc04_g08180, Cc01_g06350, Cc00_g20900, Cc06_g20700, Cc07_g06950, Cc06_g14160, Cc05_g01400, Cc10_g09860, Cc10_g07870, Cc04_g13630, Cc03_g08590,
Cc06_g08360, Cc00_g15280, Cc10_g02640, Cc10_g01030, Cc01_g15100, Cc10_g09050, Cc01_g12110, Cc04_g00740, Cc09_g10000, Cc02_g01880, Cc08_g15210, Cc02_g15540, Cc03_g01250, Cc07_g09820, Cc02_g10510, Cc11_g16930, Cc02_g17100, Cc02_g32720, Cc01_g04850, Cc00_g27330, Cc08_g01700, Cc02_g36980, Cc09_g03960, Cc11_g13630, Cc03_g07440,
Cc00_g10580, Cc01_g19310, Cc08_g13990, Cc06_g13850, Cc00_g20910, Cc02_g01090, Cc10_g15410, Cc04_g01250, Cc00_g30710, Cc00_g20780, Cc02_g07870, Cc07_g07270, Cc07_g02610, Cc06_g15530, Cc09_g09750, Cc08_g06690, Cc08_g13240, Cc09_g01590, Cc01_g20140, Cc00_g02650, Cc00_g02460, Cc06_g07270, Cc07_g02340, Cc10_g15420, Cc08_g03250,
Cc05_g07650, Cc07_g12120, Cc02_g30220, Cc02_g33530, Cc10_g06670, Cc03_g04080, Cc06_g21020, Cc02_g03710, Cc02_g24330, Cc05_g13150, Cc08_g01640, Cc02_g19750, Cc02_g16920, Cc00_g35640, Cc06_g21510, Cc04_g09000, Cc05_g06690, Cc00_g18260, Cc01_g16380, Cc04_g09860, Cc06_g02590, Cc03_g07810, Cc00_g00870, Cc00_g26610, Cc11_g09320,
Cc11_g13920, Cc05_g06830, Cc00_g03810, Cc02_g19730, Cc08_g14970, Cc00_g31180, Cc00_g17840, Cc09_g05710, Cc10_g05430, Cc10_g01650, Cc11_g13370, Cc09_g09370, Cc02_g14120, Cc01_g18580, Cc00_g07150, Cc02_g15010, Cc10_g05760, Cc02_g20190, Cc02_g15200, Cc08_g12560, Cc00_g02490, Cc10_g16430, Cc06_g21360, Cc05_g09420, Cc06_g06360,
Cc02_g05080, Cc00_g32930, Cc11_g06680, Cc11_g05950, Cc07_g15350, Cc02_g32090, Cc07_g20540, Cc02_g32960, Cc00_g08390, Cc11_g10110, Cc02_g07630, Cc08_g13970, Cc08_g10880, Cc05_g15730, Cc03_g04720, Cc10_g06180, Cc11_g00350, Cc11_g12680, Cc02_g15410, Cc06_g18860, Cc07_g20530, Cc06_g09450, Cc00_g18600, Cc00_g30570, Cc06_g16340,
Cc10_g01300, Cc11_g06140, Cc00_g33500, Cc02_g35530, Cc06_g17190, Cc11_g15520, Cc01_g06170, Cc07_g10110, Cc09_g01750, Cc04_g03310, Cc02_g15670, Cc02_g25640, Cc02_g12410, Cc06_g03000, Cc06_g07260, Cc00_g14860, Cc06_g07420, Cc03_g05580, Cc06_g09540, Cc02_g26630, Cc00_g01590, Cc05_g10160, Cc02_g18160, Cc07_g14180, Cc06_g09060,
Cc09_g06850, Cc02_g24630, Cc07_g19470, Cc02_g38130, Cc07_g05600, Cc01_g17400, Cc00_g28900, Cc02_g14840, Cc03_g10810, Cc00_g10690, Cc01_g21190, Cc05_g15560, Cc03_g09720, Cc03_g06330, Cc11_g17230, Cc00_g26130, Cc09_g09850, Cc07_g00040, Cc11_g05470, Cc01_g16350, Cc07_g00820, Cc05_g05000, Cc07_g14720, Cc09_g01940, Cc01_g03340,
Cc06_g05870, Cc02_g12070, Cc05_g02170, Cc06_g23600, Cc06_g18760, Cc06_g14370, Cc04_g13530, Cc02_g20790, Cc10_g05690, Cc04_g07690, Cc02_g12390, Cc11_g11850, Cc02_g36860, Cc08_g05840, Cc11_g09690, Cc02_g18060, Cc03_g13680, Cc10_g06610, Cc07_g07160, Cc09_g04450, Cc08_g06040, Cc06_g12310, Cc11_g15680, Cc11_g17330, Cc07_g12720,
Cc02_g12930, Cc00_g10250, Cc06_g03770, Cc06_g13760, Cc08_g16370, Cc03_g12660, Cc11_g09430, Cc01_g21810, Cc00_g33830, Cc02_g34760, Cc04_g04820, Cc08_g09200, Cc02_g35010, Cc07_g15120, Cc06_g20490, Cc00_g24840, Cc08_g05370, Cc02_g31670, Cc04_g08970, Cc00_g17330, Cc01_g20630, Cc06_g07510, Cc02_g36270, Cc02_g25210, Cc08_g02320,
Cc11_g10420, Cc01_g17710, Cc05_g08480, Cc02_g06970, Cc06_g04470, Cc06_g15170, Cc10_g16510, Cc06_g06500, Cc07_g02400, Cc11_g07190, Cc00_g34110, Cc01_g16100, Cc01_g01530, Cc01_g21160, Cc10_g15120, Cc02_g13910, Cc03_g12540, Cc05_g06340, Cc05_g03440, Cc11_g11220, Cc04_g15180, Cc00_g21500, Cc06_g18040, Cc06_g12000, Cc02_g06980,
Cc03_g15000, Cc06_g16090, Cc11_g11300, Cc02_g04210, Cc01_g17030, Cc00_g21190, Cc02_g02660, Cc08_g14070, Cc04_g07750, Cc11_g17250, Cc02_g05520, Cc02_g28610, Cc02_g00810, Cc02_g19720, Cc02_g00600, Cc05_g10360, Cc04_g00310, Cc05_g02700, Cc00_g30880, Cc01_g14460, Cc11_g17210, Cc03_g05960, Cc00_g14690, Cc01_g19670, Cc06_g11040,
Cc07_g19660, Cc01_g15470, Cc06_g19430, Cc10_g01140, Cc02_g18640, Cc01_g09370, Cc05_g06480, Cc02_g16320, Cc02_g07670, Cc07_g05020, Cc06_g07390, Cc08_g04270, Cc04_g10760, Cc01_g16140, Cc00_g18370, Cc11_g05990, Cc06_g10880, Cc00_g14310, Cc05_g14370, Cc05_g02890, Cc09_g01170, Cc10_g08100, Cc01_g05350, Cc01_g19960, Cc00_g35140,
Cc00_g35710, Cc08_g07850, Cc02_g11480, Cc10_g06730, Cc05_g08820, Cc07_g14610, Cc09_g09840, Cc02_g35000, Cc03_g01980, Cc11_g10770, Cc05_g16080, Cc07_g00110

Regulon: Cc05_g12510 targets
